Phenylalanine metabolism - Methanofervidicoccus sp. A16
KEGG pathway metf00360
Organism: Methanofervidicoccus sp. A16 (Prokaryotes > Archaea > Methanobacteriota > Methanofervidicoccus)
Derived from the reference map by orthology, which does not show that the pathway is active here.
Class: Metabolism > Amino acid metabolism

Reactions:
  Phenylpyruvate <=> L-Phenylalanine. L-Phenylalanine + 2-Oxoglutarate <=> Phenylpyruvate + L-Glutamate (R00694, EC 2.6.1.1, 2.6.1.9). Catalysed by aspartate aminotransferase: CFE53_03530; histidinol-phosphate aminotransferase: CFE53_05120.
